# Valine, leucine and isoleucine biosynthesis - Macrococcus equi
KEGG pathway maeq00290
Organism: Macrococcus equi (Prokaryotes > Bacteria > Bacilli > Macrococcus)
Genes are placed on KEGG's reference pathway by orthology. The organism may not use every step.
Only part of this genome's gene assignments is listed here.
Class: Metabolism > Amino acid metabolism

[Reactions]
- 3-Methyl-2-oxobutanoic acid => L-Valine. L-Valine + 2-Oxoglutarate <=> 3-Methyl-2-oxobutanoic acid + L-Glutamate (R01214, EC 2.6.1.42). Catalysed by branched-chain amino acid aminotransferase: ACMGE4_12025.
- (S)-3-Methyl-2-oxopentanoic acid => L-Isoleucine. L-Isoleucine + 2-Oxoglutarate <=> (S)-3-Methyl-2-oxopentanoic acid + L-Glutamate (R02199, EC 2.6.1.42). Catalysed by branched-chain amino acid aminotransferase: ACMGE4_12025.
- L-Leucine <=> 4-Methyl-2-oxopentanoate. L-Leucine + 2-Oxoglutarate <=> 4-Methyl-2-oxopentanoate + L-Glutamate (R01090, EC 2.6.1.42). Catalysed by branched-chain amino acid aminotransferase: ACMGE4_12025.
